Organism: Avicennia marina
Source: MapMan bin assignment (PLAZA 5.0)

Genes assigned to this bin (1):
- MSTRG.15247

MapMan bin: Protein modification > phosphorylation > protein kinase (BUB)
Identifier: 18.4.8
Parent bin: Protein modification > phosphorylation
